# Taurine and hypotaurine metabolism - Cellulomonas xiejunii
KEGG pathway cxie00430
Organism: Cellulomonas xiejunii (Prokaryotes > Bacteria > Actinomycetota > Cellulomonas)
Derived from the reference map by orthology, which does not show that the pathway is active here.
Class: Metabolism > Metabolism of other amino acids

Phosphate acetyltransferase-acetate kinase pathway, acetyl-CoA => acetate (module M00579, complete in this genome):
1) Acetyl-CoA <=> Acetyl phosphate. Acetyl-CoA + Orthophosphate <=> CoA + Acetyl phosphate (R00230, EC 2.3.1.8). Catalysed by phosphate acetyltransferase: pta (NP048_13040).
2) Acetyl phosphate <=> Acetate. ATP + Acetate <=> ADP + Acetyl phosphate (R00315, EC 2.7.2.1). Catalysed by acetate kinase: NP048_13045.

Further reactions:
* L-Cysteate => Taurine. L-Cysteate <=> Taurine + CO2 (R01682, EC 4.1.1.15). Catalysed by glutamate decarboxylase: NP048_06340.
* Taurine => 5-L-Glutamyl-taurine. (5-L-Glutamyl)-peptide + Taurine <=> Peptide + 5-L-Glutamyl-taurine (R01687, EC 2.3.2.2). Catalysed by gamma-glutamyltranspeptidase / glutathione hydrolase: NP048_15420, ggt (NP048_18210).
* L-Alanine <=> Pyruvate. L-Alanine + NAD+ + H2O <=> Pyruvate + Ammonia + NADH + H+ (R00396, EC 1.4.1.1). Catalysed by alanine dehydrogenase: ald (NP048_10245).
* 3-Sulfino-L-alanine => Hypotaurine. 3-Sulfino-L-alanine <=> Hypotaurine + CO2 (R02466, EC 4.1.1.15). Catalysed by glutamate decarboxylase: NP048_06340.

Modules complete in this genome:
* Phosphate acetyltransferase-acetate kinase pathway, acetyl-CoA => acetate (M00579)
